One subsystem of AGORA2 Salmonella enterica subsp enterica serovar Typhimurium str TN061786, a genome-scale metabolic model of Salmonella enterica subsp enterica serovar Typhimurium str TN061786, version 2.01: 30 reactions and 31 genes.

reaction | equation | compartment | EC | gene rule | PMID
3-deoxy-D-manno-octulosonic-acid 8-phosphate synthease, reversible | D-Arabinose 5-phosphate + Water + Phosphoenolpyruvate <=> 3-Deoxy-D-manno-octulosonate 8-phosphate + hydrogenphosphate | cytosol | 2.5.1.55 | AX02_RS13115 | -
3-deoxy-manno-octulosonate-8-phosphatase | Water + 3-Deoxy-D-manno-octulosonate 8-phosphate => 3-Deoxy-D-manno-2-octulosonate + hydrogenphosphate | cytosol | 3.1.3.45 | AX02_RS21770 | -
3-deoxy-manno-octulosonate cytidylyltransferase | CTP + 3-Deoxy-D-manno-2-octulosonate => CMP-3-deoxy-D-manno-octulosonate + Diphosphate | cytosol | 2.7.7.38 | (WP_000011576.1 or AX02_RS08830) or (WP_000922422.1 or AX02_RS04955) | -
3-deoxy-D-manno-octulosonic acid transferase | CMP-3-deoxy-D-manno-octulosonate + KDO-lipid IV(A) <=> CMP + proton + KDO(2)-lipid IV(A) | cytosol | 2.4.99.13 | - | -
Endotoxin Synthesis (lauroyl transferase) | Dodecanoyl-ACP (n-C12:0ACP) + KDO(2)-lipid IV(A) => acyl carrier protein + KDO(2)-lipid IV(A) with laurate | cytosol | 2.3.1.- | AX02_RS16800 or WP_000163973.1 or AX02_RS09780 or AX02_RS13775 | -
Endotoxin Synthesis (myristoyl transferase) | KDO(2)-lipid IV(A) with laurate + Myristoyl-ACP (n-C14:0ACP) => acyl carrier protein + KDO(2)-lipid (A) | cytosol | 2.3.1.- | - | -
heptosyltransferase I (LPS core synthesis) | ADP-L-glycero-D-manno-heptose + KDO(2)-lipid (A) => ADP + proton + heptosyl-kdo2-lipidA | cytosol | 2.4.1.- | AX02_RS23865 | -
heptosyltransferase II (LPS core synthesis) | ADP-L-glycero-D-manno-heptose + heptosyl-kdo2-lipidA => ADP + proton + heptosyl-heptosyl-kdo2-lipidA | cytosol | 2.4.1.- | AX02_RS23860 | -
LPS heptose kinase I (LPS core synthesis) | ATP + heptosyl-heptosyl-kdo2-lipidA => ADP + proton + phospho-heptosyl-heptosyl-kdo2-lipidA | cytosol | 2.7.1.166 | AX02_RS23910 | -
heptosyltransferase III (LPS core synthesis) | ADP-L-glycero-D-manno-heptose + phospho-heptosyl-heptosyl-kdo2-lipidA => ADP + proton + heptosyl-phospho-heptosyl-heptosyl-kdo2-lipidA | cytosol | 2.4.1.- | AX02_RS23920 | -
LPS heptose kinase II (LPS core synthesis) | ATP + heptosyl-phospho-heptosyl-heptosyl-kdo2-lipidA => ADP + proton + phospho-heptosyl-phospho-heptosyl-heptosyl-kdo2-lipidA | cytosol | 2.7.1.167 | AX02_RS23885 | -
3-deoxy-D-manno-octulosonic acid transferase III (LPS core biosynthesis) | CMP-3-deoxy-D-manno-octulosonate + phospho-heptosyl-phospho-heptosyl-heptosyl-kdo2-lipidA => CMP + proton + kdo-phospho-heptosyl-phospho-heptosyl-heptosyl-kdo2-lipidA | cytosol | 2.4.99.12 | AX02_RS23880 | -
rhamnosyltransferase I (LPS core biosynthesis) | dTDP-L-rhamnose + kdo-phospho-heptosyl-phospho-heptosyl-heptosyl-kdo2-lipidA => dTDP + proton + inner core oligosaccharide lipid A (E coli) | cytosol | 2.4.1.- | - | -
glucosyltransferase I (LPS core synthesis) | inner core oligosaccharide lipid A (E coli) + UDPglucose => glucosyl-inner core oligosaccharide lipid A + proton + UDP | cytosol | 2.4.1.- | AX02_RS23915 | -
galactosyltransferase I (LPS core synthesis) | glucosyl-inner core oligosaccharide lipid A + UDPglucose => galactosyl-glucosyl-inner core oligosaccharide lipid A + proton + UDP | cytosol | 2.4.1.- | AX02_RS23900 | -
glucosyltransferase II (LPS core synthesis) | galactosyl-glucosyl-inner core oligosaccharide lipid A + UDPglucose => glucosyl-galactosyl-glucosyl-inner core oligosaccharide lipid A + proton + UDP | cytosol | 2.4.1.- | - | -
glucosyltransferase III (LPS core synthesis) | glucosyl-galactosyl-glucosyl-inner core oligosaccharide lipid A + UDPglucose => glucosyl-glucosyl-galactosyl-glucosyl-inner core oligosaccharide lipid A + proton + UDP | cytosol | 2.4.1.- | - | -
heptosyltransferase IV (LPS core synthesis) | ADP-L-glycero-D-manno-heptose + glucosyl-glucosyl-galactosyl-glucosyl-inner core oligosaccharide lipid A => ADP + core oligosaccharide lipid A + proton | cytosol | 2.4.1.56 | AX02_RS23875 | -
3-deoxy-D-manno-octulosonic acid transferase | CMP-3-deoxy-D-manno-octulosonate + 2,3,23-Tetrakis(beta-hydroxymyristoyl)-D-glucosaminyl-1,6-beta-D-glucosamine 1,4-bisphosphate => CMP + proton + KDO-lipid IV(A) | cytosol | 2.4.99.12 | - | -
sedoheptulose 7-phosphate isomerase (reversible) | Sedoheptulose 7-phosphate <=> D-Glycero-D-manno-heptose 7-phosphate | cytosol | 5.3.1.- | - | -
D-glycero-D-manno-heptose 7-phosphate kinase | ATP + D-Glycero-D-manno-heptose 7-phosphate => ADP + D-Glycero-D-manno-heptose 1,7-bisphosphate + proton | cytosol | 2.7.1.167, 2.7.7.70 | - | -
D-glycero-D-manno-heptose 1,7-bisphosphate phosphatase | D-Glycero-D-manno-heptose 1,7-bisphosphate + Water => D-Glycero-D-manno-heptose 1-phosphate + hydrogenphosphate | cytosol | 3.1.3.82, 3.1.3.83 | AX02_RS05085 | -
D-glycero-D-manno-hepose 1-phosphate adenyltransferase | ATP + D-Glycero-D-manno-heptose 1-phosphate + proton => ADP-D-glycero-D-manno-heptose + Diphosphate | cytosol | 2.7.1.167, 2.7.7.70 | - | -
ADP-D-glycero-D-manno-heptose epimerase | ADP-D-glycero-D-manno-heptose => ADP-L-glycero-D-manno-heptose | cytosol | 5.1.3.20 | AX02_RS23855 or WP_000525751.1 | -
dTDP-4-dehydrorhamnose reductase, reversible | dTDP-4-dehydro-6-deoxy-L-mannose(2-) + proton + Nicotinamide adenine dinucleotide phosphate - reduced <=> dTDP-L-rhamnose + Nicotinamide adenine dinucleotide phosphate | cytosol | 1.1.1.133 | AX02_RS15185 or AX02_RS15185 | -
UDP-3-O-acetylglucosamine deacetylase | Water + UDP-3-O-(3-hydroxytetradecanoyl)-N-acetylglucosamine => Acetate + UDP-3-O-(3-hydroxytetradecanoyl)-D-glucosamine | cytosol | 3.5.1.108 | WP_000595487.1 or AX02_RS04470 | -
UDP-3-O-(3-hydroxymyristoyl)glucosamine acyltransferase | (R)-3-Hydroxytetradecanoyl-[acyl-carrier protein] + UDP-3-O-(3-hydroxytetradecanoyl)-D-glucosamine => acyl carrier protein + proton + UDP-2,3-bis(3-hydroxytetradecanoyl)glucosamine | cytosol | 2.3.1.191 | AX02_RS04975 | -
Lipid A disaccaride synthase | 2,3-Bis(3-hydroxytetradecanoyl)-beta-D-glucosaminyl 1-phosphate + UDP-2,3-bis(3-hydroxytetradecanoyl)glucosamine => proton + Lipid A Disaccharide + UDP | cytosol | 2.4.1.182 | WP_000741212.1 or AX02_RS04990 | -
Tetraacyldisaccharide 4kinase | ATP + Lipid A Disaccharide => ADP + proton + 2,3,23-Tetrakis(beta-hydroxymyristoyl)-D-glucosaminyl-1,6-beta-D-glucosamine 1,4-bisphosphate | cytosol | 2.7.1.130 | WP_000561681.1 or AX02_RS08815 | -
UDP-sugar hydrolase | Water + UDP-2,3-bis(3-hydroxytetradecanoyl)glucosamine => 2 proton + 2,3-Bis(3-hydroxytetradecanoyl)-beta-D-glucosaminyl 1-phosphate + UMP | cytosol | 3.6.1.45 | AX02_RS06620 | -

Genes: AX02_RS23855, WP_000525751.1, AX02_RS16800, WP_000163973.1, AX02_RS09780, AX02_RS13775, AX02_RS23900, AX02_RS23915, AX02_RS05085, AX02_RS23910, AX02_RS23885, AX02_RS23865, AX02_RS23860, AX02_RS23920, AX02_RS23875, WP_000011576.1, AX02_RS08830, WP_000922422.1, AX02_RS04955, AX02_RS21770, AX02_RS13115, WP_000741212.1, AX02_RS04990, AX02_RS23880, AX02_RS15185, WP_000561681.1, AX02_RS08815, AX02_RS04975, WP_000595487.1, AX02_RS04470, AX02_RS06620

Subsystem: Lipopolysaccharide biosynthesis